7-cyano-7-deazaguanine biosynthesis in Rubrobacter tropicus

Class: Purine metabolism. Proteins placed by automatic annotation (unreviewed entries).

Member: 6-carboxytetrahydropterin synthase (EC 4.1.2.50). Genes: GBA63_05545 (A0A6G8Q6T1)
  7,8-dihydroneopterin 3'-triphosphate + H2O = 6-carboxy-5,6,7,8-tetrahydropterin + triphosphate + acetaldehyde + 2 H(+) [RHEA:27966]
